MapMan bin: Photosynthesis > photophosphorylation > chlororespiration > NADH dehydrogenase-like (NDH) complex > electron donor-binding subcomplex E > component NdhU
Species: Arabidopsis thaliana
Database: MapMan bin assignment (PLAZA 5.0)
Identifier: 1.1.8.1.5.3
Parent bin: Photosynthesis > photophosphorylation > chlororespiration > NADH dehydrogenase-like (NDH) complex > electron donor-binding subcomplex E

Genes assigned to this bin (1):
- NdhU (Chaperone DnaJ-domain superfamily protein)
